MapMan bin: Multi-process regulation > circadian clock system > morning element regulation
Species: Setaria italica
Database: MapMan bin assignment (PLAZA 5.0)
Identifier: 27.1.5
Parent bin: Multi-process regulation > circadian clock system
Child terms with annotated genes: Multi-process regulation > circadian clock system > morning element regulation > activation factor (TCP20) (1); Multi-process regulation > circadian clock system > morning element regulation > repression factor (CHE) (2); Multi-process regulation > circadian clock system > morning element regulation > repression factor (TZP) (1)

Multi-process regulation > circadian clock system > morning element regulation > activation factor (TCP20) (1):
- Seita.5G433900

Multi-process regulation > circadian clock system > morning element regulation > repression factor (CHE) (2):
Seita.1G246200 Seita.1G376200

Multi-process regulation > circadian clock system > morning element regulation > repression factor (TZP) (1):
- Seita.5G337100
